Iron-sulfur cluster biosynthesis in Vibrio galatheae

Class: Cofactor biosynthesis. Proteins placed by automatic annotation (unreviewed entries).

Member: cysteine desulfurase (EC 2.8.1.7). Genes: iscS (TW81_01305, A0A0F4NQ38)
  (sulfur carrier)-H + L-cysteine = (sulfur carrier)-SH + L-alanine [RHEA:43892]
